A KEGG organism pathway
Organism: Pseudomonas alkylphenolica (Prokaryotes > Bacteria > other Gammaproteobacteria > Pseudomonas)
The steps and any description are KEGG's general ones. This genome's genes are matched to them by orthology.

[Reactions]
* UDP-alpha-D-galactose <=> UDP-glucose. UDP-glucose <=> UDP-alpha-D-galactose (R00291, EC 5.1.3.2). Catalysed by UDP-glucose 4-epimerase: PSAKL28_23600, PSAKL28_13880, PSAKL28_05370.
* alpha-D-Glucose <=> alpha-D-Glucose 6-phosphate. ATP + alpha-D-Glucose <=> ADP + alpha-D-Glucose 6-phosphate (R01786, EC 2.7.1.2). Catalysed by glucokinase: PSAKL28_42360.
* D-Glucose 1-phosphate <=> UDP-glucose. UTP + D-Glucose 1-phosphate <=> Diphosphate + UDP-glucose (R00289, EC 2.7.7.9). Catalysed by UTP--glucose-1-phosphate uridylyltransferase: PSAKL28_32240.
* D-Glucose 1-phosphate <=> alpha-D-Glucose 6-phosphate (R00959, EC 5.4.2.2). Catalysed by phosphoglucomutase: PSAKL28_23100; phosphomannomutase / phosphoglucomutase: PSAKL28_51510.

The pathway described above: Galactose metabolism - Pseudomonas alkylphenolica
KEGG pathway palk00052
Class: Metabolism > Carbohydrate metabolism
